# Selenocompound metabolism - Micrococcus luteus
KEGG pathway mlu00450
Organism: Micrococcus luteus (Prokaryotes > Bacteria > Actinomycetota > Micrococcus)
Derived from the reference map by orthology, which does not show that the pathway is active here.
Class: Metabolism > Metabolism of other amino acids

Reactions:
* Selenate => Adenylyl selenate. ATP + Selenate <=> Diphosphate + Adenylyl selenate (R04929, EC 2.7.7.4). Catalysed by sulfate adenylyltransferase subunit 1: Mlut_09990; sulfate adenylyltransferase subunit 2: Mlut_09980.
* Se-Methyl-L-selenocysteine => Methaneselenol. Se-Methyl-L-selenocysteine + H2O <=> Pyruvate + Ammonia + Methaneselenol (R09366, EC 4.4.1.1). Catalysed by cystathionine gamma-lyase: Mlut_22690.
* L-Selenocysteine => L-Selenocystathionine. O-Phosphorylhomoserine + L-Selenocysteine <=> L-Selenocystathionine + Orthophosphate (R04944, EC 2.5.1.48). Catalysed by cystathionine gamma-synthase: Mlut_17590, Mlut_20810.
* Selenohomocysteine => L-Selenomethionine. Selenohomocysteine + 5-Methyltetrahydropteroyltri-L-glutamate <=> L-Selenomethionine + Tetrahydropteroyltri-L-glutamate (R09365, EC 2.1.1.14). Catalysed by 5-methyltetrahydropteroyltriglutamate--homocysteine methyltransferase: Mlut_20790.
* L-Selenomethionine => Methaneselenol. L-Selenomethionine + H2O <=> Methaneselenol + Ammonia + 2-Oxobutanoate (R04770, EC 4.4.1.1). Catalysed by cystathionine gamma-lyase: Mlut_22690.
* L-Selenomethionine => Selenomethionyl-tRNA(Met). ATP + L-Selenomethionine + tRNA(Met) <=> AMP + Diphosphate + Selenomethionyl-tRNA(Met) (R04773, EC 6.1.1.10). Catalysed by methionyl-tRNA synthetase: Mlut_08580.
* L-Selenocysteine => L-Selenocystathionine. O-Succinyl-L-homoserine + L-Selenocysteine <=> L-Selenocystathionine + Succinate (R04946, EC 2.5.1.48). Catalysed by cystathionine gamma-synthase: Mlut_17590, Mlut_20810.
* Selenite => Hydrogen selenide. Hydrogen selenide + 3 NADP+ + 3 H2O <=> Selenite + 3 NADPH + 5 H+ (R03596, EC 1.8.1.9). Catalysed by thioredoxin reductase (NADPH): Mlut_00630, Mlut_23380.
* Methylselenic acid => Methaneselenol. 2 NADPH + 2 H+ + Methylselenic acid <=> 2 NADP+ + 2 H2O + Methaneselenol (R09372, EC 1.8.1.9). Catalysed by thioredoxin reductase (NADPH): Mlut_00630, Mlut_23380.
